Organism: Mus musculus (translated from human by orthology)
Evidence: text mining, prediction, high-throughput screens or automatic expansion of pathway diagrams; not curated as such by hand

Text-mined or predicted regulation:
- Sp1 induces transcription of [this gene product] [ExTRI, ReMap, DoRothEA confidence D; PMID 11287748, 1846184, 8428965, 8845379, 9778032]
- Egr1 (Early growth response protein 1) induces transcription of [this gene product] [ExTRI; PMID 10395376, 15788231, 8035803, 9143908]
- Esr1 (Estrogen receptor) induces transcription of [this gene product] [ExTRI, PAZAR, DoRothEA confidence D; PMID 2119495, 9393952, 9731704]
- Myc (Myc proto-oncogene protein) induces transcription of [this gene product] [ExTRI, HTRIdb, ReMap, DoRothEA confidence D; PMID 8788173, 9212167, 18414489]
- Tbp (TATA-box-binding protein) induces transcription of [this gene product] [ExTRI; PMID 1323706, 18094162, 1846184]
- Cebpb (CCAAT/enhancer-binding protein beta) induces transcription of [this gene product] [ExTRI; PMID 8030221]
- Foxn1 (Forkhead box protein N1) induces transcription of [this gene product] [ExTRI; PMID 19024294]
- Jun (Transcription factor Jun) induces transcription of [this gene product] [ExTRI; PMID 8489245]
- Kat5 (Histone acetyltransferase KAT5) induces transcription of [this gene product] [ExTRI; PMID 10684701]
- Max (Protein max) induces transcription of [this gene product] [ExTRI, ReMap, DoRothEA confidence D; PMID 8788173]
- Mitf (Microphthalmia-associated transcription factor) induces transcription of [this gene product] [ExTRI, PAZAR, DoRothEA confidence D; PMID 20058232]
- Myf6 (Myogenic factor 6) induces transcription of [this gene product] [ExTRI; PMID 9266852]
- Pdx1 (Pancreas/duodenum homeobox protein 1) induces transcription of [this gene product] [ExTRI; PMID 15706433]
- Pitx2 (Pituitary homeobox 2) induces transcription of [this gene product] [ExTRI; PMID 11763998]
- Prdm2 induces transcription of [this gene product] [ExTRI; PMID 9334209]
- Stat5b (Signal transducer and activator of transcription 5B) induces transcription of [this gene product] [ExTRI; PMID 10628751]
- Tcf12 (Transcription factor 12) induces transcription of [this gene product] [ExTRI, ReMap, DoRothEA confidence D; PMID 20113192]
- Tcf15 (Transcription factor 15) induces transcription of [this gene product] [ExTRI; PMID 6320166]
- Thra (Thyroid hormone receptor alpha) induces transcription of [this gene product] [ExTRI; PMID 11314012]
- Thrb (Thyroid hormone receptor beta) induces transcription of [this gene product] [ExTRI; PMID 9230055]
- Tp53 (Cellular tumor antigen p53) induces transcription of [this gene product] [ARACNe-GTEx, ExTRI, ReMap, DoRothEA confidence C; PMID 8384849]
- Transcription factors without a cited paper, each regulates transcription of [this gene product]: Bach1, Bach2, Elf1, Fosl2, Hinfp, Hsf1, Maf, Mxi1, Mycn, Nfe2l1, Nfkb1, Nr1h2, Nr4a1, Smad5, Thap1, Zhx1, Znf750 [ReMap, DoRothEA confidence D]; Ctcf, E2f1, Ets1, Foxa1, Gata3, Hnf4a, Spi1, Stat1, Tfap2c, Znf263 [PAZAR, DoRothEA confidence D]; Esrra [ENCODE-proximal]; Srebf2 [ARACNe-GTEx, JASPAR, ReMap, DoRothEA confidence B]

Target: Tkt
Identifier: P40142
Protein name: Transketolase